One subsystem of Path2Models BMID000000140726, a genome-scale metabolic model of Thalassiosira pseudonana CCMP1335: 34 reactions and 29 genes.
The model assigns no subsystems; reactions are grouped by the KEGG pathway of their KEGG reaction, so a group may be only a fragment of its pathway. Arrows are two-way because the pipeline did not curate directions.

1. Cytochrome c apocytochrome-c-lyase, EC 4.4.1.17
   holocytochrome c <-> heme b + Apocytochrome c  (intracellular)
   Genes: THAPSDRAFT_28667

2. protoheme IX farnesyltransferase, EC 2.5.1.-
   H2O + heme b + Farnesyl diphosphate <-> diphosphate(3-) + ferroheme o  (intracellular)
   Genes: THAPSDRAFT_15142

3. R07412
   ferroheme o <-> heme a  (intracellular)
   Genes: THAPSDRAFT_35982

4. chlorophyllide-a:phytyl-diphosphate phytyltransferase, EC 2.5.1.62, 3.1.1.14
   H(+) + diphosphate(3-) + chlorophyll a <-> H(+) + chlorophyllide a + Phytyl diphosphate  (intracellular)
   Genes: THAPSDRAFT_4748

5. Chlorophyllide-a:NADP+ 7,8-oxidoreductase, EC 1.3.1.33
   H(+) + NADPH + monovinyl protochlorophyllide a <-> NADP(+) + chlorophyllide a  (intracellular)
   Genes: THAPSDRAFT_25574 or THAPSDRAFT_270281

6. ATP-dependent ferredoxin:protochlorophyllide-a 7,8-oxidoreductase, EC 1.3.7.7
   reduced ferredoxin + 2 ATP + chlorophyllide a <-> oxidized ferredoxin + 2 ADP + 2 phosphate + monovinyl protochlorophyllide a  (intracellular)
   Genes: THAPSDRAFT_25574 or THAPSDRAFT_270281

7. chlorophyll chlorophyllidohydrolase, EC 3.1.1.14
   H2O + chlorophyll a <-> H(+) + phytol + chlorophyllide a  (intracellular)
   Genes: THAPSDRAFT_4748

8. chlorophyll chlorophyllidohydrolase, EC 3.1.1.14
   H(+) + phytol + chlorophyllide b <-> chlorophyll b + H2O  (intracellular)
   Genes: THAPSDRAFT_4748

9. chlorophyllide-b:phytyl-diphosphate phytyltransferase, EC 2.5.1.-, 2.5.1.62
   H(+) + chlorophyll b + diphosphate(3-) <-> H(+) + Phytyl diphosphate + chlorophyllide b  (intracellular)
   Genes: THAPSDRAFT_4748

10. 7(1)-hydroxychlorophyllide-a:NAD+ oxidoreductase, EC 1.1.1.294
   H(+) + NADH(2-) + chlorophyllide b <-> NAD(+) + 71-hydroxychlorophyllide a  (intracellular)
   Genes: THAPSDRAFT_8063

11. 7(1)-hydroxychlorophyllide-a:NADP+ oxidoreductase, EC 1.1.1.294
   H(+) + NADPH + chlorophyllide b <-> NADP(+) + 71-hydroxychlorophyllide a  (intracellular)
   Genes: THAPSDRAFT_8063

12. chlorophyllide-a:NADP+ 7,8-oxidoreductase, EC 1.3.1.33
   H(+) + NADPH + divinyl protochlorophyllide a <-> Divinyl chlorophyllide a + NADP(+)  (intracellular)
   Genes: THAPSDRAFT_25574 or THAPSDRAFT_270281

13. L-glutamate-semialdehyde: NADP+ oxidoreductase(L-glutamyl-tRNA(Glu)-forming), EC 1.2.1.70
   H(+) + NADPH + L-glutamyl-tRNA(Glu) <-> (S)-4-amino-5-oxopentanoic acid zwitterion + NADP(+) + tRNA(Glu)  (intracellular)
   Genes: THAPSDRAFT_270328

14. (S)-4-Amino-5-oxopentanoate 4,5-aminomutase, EC 5.4.3.8
   5-aminolevulinate <-> (S)-4-amino-5-oxopentanoic acid zwitterion  (intracellular)
   Genes: THAPS_258111

15. 7(1)-hydroxychlorophyll-a:NADP+ oxidoreductase, EC 1.1.1.294
   H(+) + chlorophyll b + NADPH <-> 71-hydroxychlorophyll a + NADP(+)  (intracellular)
   Genes: THAPSDRAFT_8063

16. 7(1)-hydroxychlorophyll-a:NAD+ oxidoreductase, EC 1.1.1.294
   H(+) + NADH(2-) + chlorophyll b <-> 71-hydroxychlorophyll a + NAD(+)  (intracellular)
   Genes: THAPSDRAFT_8063

17. R09058
   3 H(+) + H(+) + Geranylgeranyl diphosphate + 3 NADPH + Bacteriochlorophyllide a <-> diphosphate(3-) + bacteriochlorophyll a + 3 NADP(+)  (intracellular)
   Genes: THAPSDRAFT_4748 or THAPSDRAFT_10234

18. R09057
   3 H(+) + Bacteriochlorophyllide b + Geranylgeranyl diphosphate + 3 NADPH <-> diphosphate(3-) + 3 NADP(+) + Bacterio-chlorophyll b  (intracellular)
   Genes: THAPSDRAFT_4748 or THAPSDRAFT_10234

19. L-glutamate:tRNA(Glu) ligase (AMP-forming), EC 6.1.1.17, 6.1.1.24
   ATP + L-glutamate + tRNA(Glu) <-> diphosphate(3-) + AMP + L-glutamyl-tRNA(Glu)  (intracellular)
   Genes: THAPSDRAFT_38909 or THAPSDRAFT_42226

20. protoheme ferro-lyase (protoporphyrin-forming), EC 4.99.1.1
   2 H(+) + heme b <-> Fe(2+) + Protoporphyrin  (intracellular)
   Genes: THAPSDRAFT_270314

21. Magnesium-protoporphyrin IX chelatase, EC 6.6.1.1
   H2O + ATP + Mg(2+) + Protoporphyrin <-> 3 H(+) + ADP + phosphate + Mg-protoporphyrin  (intracellular)
   Genes: ChlH1 or THAPSDRAFT_270340 or THAPSDRAFT_270359 or THAPSDRAFT_661

22. S-adenosyl-L-methionine:magnesium-protoporphyrin-IX O-methyltransferase, EC 2.1.1.11
   S-adenosyl-L-homocysteine + magnesium-protoporphyrin IX 13-monomethyl ester <-> S-adenosyl-L-methionine + Mg-protoporphyrin  (intracellular)
   Genes: THAPSDRAFT_270378

23. coproporphyrinogen-III:S-adenosyl-L-methionine oxidoreductase(decarboxylating), EC 1.3.99.22
   2 CO(2) + 2 5'-deoxyadenosine + protoporphyrinogen(2-) + 2 L-methionine zwitterion <-> 2 S-adenosyl-L-methionine + coproporphyrinogen III(4-)  (intracellular)
   Genes: THAPSDRAFT_260604 or Cpx1 or THAPSDRAFT_38022

24. S-adenosyl-L-methionine:uroporphyrin-III C-methyltransferase, EC 2.1.1.107
   H(+) + 2 S-adenosyl-L-homocysteine + dihydrosirohydrochlorin <-> 2 S-adenosyl-L-methionine + uroporphyrinogen III(8-)  (intracellular)
   Genes: THAPSDRAFT_17623

25. Uroporphyrinogen-III carboxy-lyase, EC 4.1.1.37
   4 H(+) + uroporphyrinogen III(8-) <-> 4 CO(2) + coproporphyrinogen III(4-)  (intracellular)
   Genes: THAPSDRAFT_270346 or THAPSDRAFT_719

26. Coproporphyrinogen:oxygen oxidoreductase(decarboxylating), EC 1.3.3.3
   2 H(+) + dioxygen + coproporphyrinogen III(4-) <-> 2 CO(2) + 2 H2O + protoporphyrinogen(2-)  (intracellular)
   Genes: Cpx1 or THAPSDRAFT_38022 or THAPSDRAFT_260604

27. Uroporphyrinogen I carboxy-lyase, EC 4.1.1.37
   4 H(+) + uroporphyrinogen I <-> 4 CO(2) + coproporphyrinogen I  (intracellular)
   Genes: THAPSDRAFT_270346 or THAPSDRAFT_719

28. protoporphyrinogen-IX:oxygen oxidoreductase, EC 1.3.3.4
   3 hydrogen peroxide + Protoporphyrin <-> protoporphyrinogen(2-) + 3 dioxygen  (intracellular)
   Genes: Ppx1

29. Hemoglobin:oxygen oxidoreductase (alpha-methylene-oxydizing, hydroxylating), EC 1.14.99.3
   Fe(3+) + 3 H2O + carbon monoxide(1+) + biliverdin(2-) + FAD + globin <-> FADH2 + 3 dioxygen + hemoglobin  (intracellular)
   Genes: THAPSDRAFT_17865

30. protoporphyrinogen IX:menaquinone oxidoreductase, EC 1.3.5.3
   Protoporphyrin + 3 Menaquinol <-> protoporphyrinogen(2-) + 3 Menaquinone  (intracellular)
   Genes: Ppx1

31. porphobilinogen:(4-[2-carboxyethyl]-3-[carboxymethyl]pyrrol-2-yl)methyltransferase (hydrolysing), EC 2.5.1.61, 4.2.1.24, 4.3.1.8
   H2O + 4 porphobilinogen(1-) <-> 4 NH4(+) + preuroporphyrinogen(8-)  (intracellular)
   Genes: PbgD

32. 5-aminolevulinate hydro-lyase (adding 5-aminolevulinate and cyclizing; porphobilinogen-forming), EC 4.2.1.24
   H(+) + 2 H2O + porphobilinogen(1-) <-> 2 5-aminolevulinate  (intracellular)
   Genes: THAPSDRAFT_270280

33. ATP:cob(I)yrinic acid-a,c-diamide Cobeta-adenosyltransferase, EC 2.5.1.17
   H(+) + ATP + Cob(I)yrinate a,c diamide <-> adenosylcob(III)yrinate a,c-diamide + triphosphate(4-)  (intracellular)
   Genes: THAPS_263198

34. ATP:cobinamide Cobeta-adenosyltransferase, EC 2.5.1.17
   H(+) + cob(I)inamide + ATP <-> triphosphate(4-) + adenosylcobinamide  (intracellular)
   Genes: THAPS_263198

Genes: THAPSDRAFT_260604, Cpx1, THAPSDRAFT_38022, THAPSDRAFT_4748, THAPSDRAFT_28667, THAPSDRAFT_25574, THAPSDRAFT_270281, THAPSDRAFT_15142, THAPSDRAFT_270314, THAPSDRAFT_270378, ChlH1, THAPSDRAFT_270340, THAPSDRAFT_270359, THAPSDRAFT_661, Ppx1, THAPSDRAFT_270346, THAPSDRAFT_719, THAPSDRAFT_17623, PbgD, THAPSDRAFT_270280, THAPS_258111, THAPSDRAFT_270328, THAPSDRAFT_38909, THAPSDRAFT_42226, THAPS_263198, THAPSDRAFT_35982, THAPSDRAFT_17865, THAPSDRAFT_8063, THAPSDRAFT_10234

Subsystem: Porphyrin and chlorophyll metabolism